Pathway: Phosphatidylinositol signaling system - Colletotrichum fioriniae
KEGG pathway cfj04070
Organism: Colletotrichum fioriniae (Eukaryotes > Fungi > Ascomycetes > Sordariomycetes)
Genes are placed on KEGG's reference pathway by orthology. The organism may not use every step.
Class: Environmental Information Processing > Signal transduction

Reactions
- 1D-myo-Inositol 3-phosphate => myo-Inositol. 1D-myo-Inositol 3-phosphate + H2O <=> myo-Inositol + Orthophosphate (R01187, EC 3.1.3.25). Catalysed by myo-inositol-1(or 4)-monophosphatase: CFIO01_09603, CFIO01_13663.
- myo-Inositol + CDP-diacylglycerol => 1-Phosphatidyl-D-myo-inositol. CDP-diacylglycerol + myo-Inositol <=> CMP + 1-Phosphatidyl-D-myo-inositol (R01802, EC 2.7.8.11). Catalysed by CDP-diacylglycerol--inositol 3-phosphatidyltransferase: CFIO01_07479.
- 1-Phosphatidyl-D-myo-inositol => 1,2-Diacyl-sn-glycerol + Inositol 1-phosphate. 1-Phosphatidyl-D-myo-inositol + H2O <=> Inositol 1-phosphate + 1,2-Diacyl-sn-glycerol (R03332, EC 3.1.4.11). Catalysed by phosphatidylinositol phospholipase C, delta: CFIO01_12970, CFIO01_12327, CFIO01_06543.
- Inositol 1-phosphate => myo-Inositol. Inositol 1-phosphate + H2O <=> myo-Inositol + Orthophosphate (R01185, EC 3.1.3.25). Catalysed by myo-inositol-1(or 4)-monophosphatase: CFIO01_09603, CFIO01_13663.
- Phosphatidate => CDP-diacylglycerol. CTP + Phosphatidate <=> Diphosphate + CDP-diacylglycerol (R01799, EC 2.7.7.41). Catalysed by phosphatidate cytidylyltransferase: CFIO01_09828.
- 1-Phosphatidyl-D-myo-inositol => 1-Phosphatidyl-1D-myo-inositol 4-phosphate. ATP + 1-Phosphatidyl-D-myo-inositol <=> ADP + 1-Phosphatidyl-1D-myo-inositol 4-phosphate (R03361, EC 2.7.1.67). Catalysed by phosphatidylinositol 4-kinase A: CFIO01_07316; phosphatidylinositol 4-kinase type 2: CFIO01_13499; phosphatidylinositol 4-kinase B: CFIO01_10274.
- 1-Phosphatidyl-1D-myo-inositol 4-phosphate => 1-Phosphatidyl-D-myo-inositol 4,5-bisphosphate. ATP + 1-Phosphatidyl-1D-myo-inositol 4-phosphate <=> ADP + 1-Phosphatidyl-D-myo-inositol 4,5-bisphosphate (R03469, EC 2.7.1.68). Catalysed by 1-phosphatidylinositol-4-phosphate 5-kinase: CFIO01_08802.
- 1-Phosphatidyl-D-myo-inositol 4,5-bisphosphate => D-myo-Inositol 1,4,5-trisphosphate + 1,2-Diacyl-sn-glycerol. 1-Phosphatidyl-D-myo-inositol 4,5-bisphosphate + H2O <=> D-myo-Inositol 1,4,5-trisphosphate + 1,2-Diacyl-sn-glycerol (R03435, EC 3.1.4.11). Catalysed by phosphatidylinositol phospholipase C, delta: CFIO01_12970, CFIO01_12327, CFIO01_06543.
- myo-Inositol 4-phosphate => myo-Inositol. myo-Inositol 4-phosphate + H2O <=> myo-Inositol + Orthophosphate (R01186, EC 3.1.3.25). Catalysed by myo-inositol-1(or 4)-monophosphatase: CFIO01_09603, CFIO01_13663.
- 1D-myo-Inositol 1,3,4,6-tetrakisphosphate => 1D-myo-Inositol 1,3,4,5,6-pentakisphosphate. ATP + 1D-myo-Inositol 1,3,4,6-tetrakisphosphate <=> ADP + 1D-myo-Inositol 1,3,4,5,6-pentakisphosphate (R03478, EC 2.7.1.140). Catalysed by inositol-polyphosphate multikinase: CFIO01_00100.
- 1D-myo-Inositol 1,3,4,5,6-pentakisphosphate => Phytic acid. Phytic acid + ADP <=> 1D-myo-Inositol 1,3,4,5,6-pentakisphosphate + ATP (R05202, EC 2.7.1.158). Catalysed by inositol-pentakisphosphate 2-kinase: CFIO01_11352.
- Phytic acid => 1-Diphosinositol pentakisphosphate. ATP + Phytic acid <=> ADP + 1-Diphosinositol pentakisphosphate (R05799, EC 2.7.4.24). Catalysed by inositol-hexakisphosphate/diphosphoinositol-pentakisphosphate 1-kinase: CFIO01_06897.
- 1-Diphosinositol pentakisphosphate => 1D-myo-Inositol 1,5-bis(diphosphate) 2,3,4,6-tetrakisphosphate. ATP + 1-Diphosinositol pentakisphosphate <=> ADP + 1D-myo-Inositol 1,5-bis(diphosphate) 2,3,4,6-tetrakisphosphate (R10548, EC 2.7.4.21). Catalysed by inositol-hexakisphosphate 5-kinase: CFIO01_09225.
- Phytic acid => 5-PP-InsP5. ATP + Phytic acid <=> ADP + 5-PP-InsP5 (R09087, EC 2.7.4.21). Catalysed by inositol-hexakisphosphate 5-kinase: CFIO01_09225.
- 5-PP-InsP5 => 1D-myo-Inositol 1,5-bis(diphosphate) 2,3,4,6-tetrakisphosphate. ATP + 5-PP-InsP5 <=> ADP + 1D-myo-Inositol 1,5-bis(diphosphate) 2,3,4,6-tetrakisphosphate (R08964, EC 2.7.4.24). Catalysed by inositol-hexakisphosphate/diphosphoinositol-pentakisphosphate 1-kinase: CFIO01_06897.
- 1D-myo-Inositol 1,3,4,5-tetrakisphosphate => 1D-myo-Inositol 1,3,4,5,6-pentakisphosphate. ATP + 1D-myo-Inositol 1,3,4,5-tetrakisphosphate <=> ADP + 1D-myo-Inositol 1,3,4,5,6-pentakisphosphate (R10953, EC 2.7.1.151). Catalysed by inositol-polyphosphate multikinase: CFIO01_00100.
- D-myo-Inositol 1,4,5-trisphosphate => 1D-myo-Inositol 1,4,5,6-tetrakisphosphate. ATP + D-myo-Inositol 1,4,5-trisphosphate <=> ADP + 1D-myo-Inositol 1,4,5,6-tetrakisphosphate (R05800, EC 2.7.1.151). Catalysed by inositol-polyphosphate multikinase: CFIO01_00100.
- 1D-myo-Inositol 1,4,5,6-tetrakisphosphate => 1D-myo-Inositol 1,3,4,5,6-pentakisphosphate. ATP + 1D-myo-Inositol 1,4,5,6-tetrakisphosphate <=> ADP + 1D-myo-Inositol 1,3,4,5,6-pentakisphosphate (R05801, EC 2.7.1.151). Catalysed by inositol-polyphosphate multikinase: CFIO01_00100.
- 1-Phosphatidyl-D-myo-inositol 4,5-bisphosphate => 1-Phosphatidyl-1D-myo-inositol 4-phosphate. 1-Phosphatidyl-D-myo-inositol 4,5-bisphosphate + H2O <=> 1-Phosphatidyl-1D-myo-inositol 4-phosphate + Orthophosphate (R04404, EC 3.1.3.36). Catalysed by inositol polyphosphate 5-phosphatase INPP5B/F: CFIO01_04024; synaptojanin: CFIO01_06178.
- 1-Phosphatidyl-D-myo-inositol => 1-Phosphatidyl-1D-myo-inositol 3-phosphate. ATP + 1-Phosphatidyl-D-myo-inositol <=> ADP + 1-Phosphatidyl-1D-myo-inositol 3-phosphate (R03362, EC 2.7.1.137). Catalysed by phosphatidylinositol 3-kinase: CFIO01_06883.
- 1-Phosphatidyl-1D-myo-inositol 3-phosphate => 1-Phosphatidyl-1D-myo-inositol 3,5-bisphosphate. ATP + 1-Phosphatidyl-1D-myo-inositol 3-phosphate <=> ADP + 1-Phosphatidyl-1D-myo-inositol 3,5-bisphosphate (R05802, EC 2.7.1.150). Catalysed by 1-phosphatidylinositol-3-phosphate 5-kinase: CFIO01_01580.
- 1-Phosphatidyl-1D-myo-inositol 3,5-bisphosphate => 1-Phosphatidyl-1D-myo-inositol 5-phosphate. 1-Phosphatidyl-1D-myo-inositol 3,5-bisphosphate + H2O <=> 1-Phosphatidyl-1D-myo-inositol 5-phosphate + Orthophosphate (R10928, EC 3.1.3.95). Catalysed by myotubularin-related protein 6/7/8: CFIO01_03337.
- Phosphatidylinositol-3,4,5-trisphosphate => 1-Phosphatidyl-1D-myo-inositol 3,4-bisphosphate. Phosphatidylinositol-3,4,5-trisphosphate + H2O <=> 1-Phosphatidyl-1D-myo-inositol 3,4-bisphosphate + Orthophosphate (R09827, EC 3.1.3.36). Catalysed by inositol polyphosphate 5-phosphatase INPP5B/F: CFIO01_04024; synaptojanin: CFIO01_06178.
- 1-Phosphatidyl-1D-myo-inositol 4-phosphate => 1,2-Diacyl-sn-glycerol + 1D-myo-Inositol 1,4-bisphosphate. 1-Phosphatidyl-1D-myo-inositol 4-phosphate + H2O <=> 1D-myo-Inositol 1,4-bisphosphate + 1,2-Diacyl-sn-glycerol (R10952, EC 3.1.4.11). Catalysed by phosphatidylinositol phospholipase C, delta: CFIO01_12970, CFIO01_12327, CFIO01_06543.
- 1-Phosphatidyl-1D-myo-inositol 4-phosphate => 1-Phosphatidyl-D-myo-inositol. 1-Phosphatidyl-1D-myo-inositol 4-phosphate + H2O <=> 1-Phosphatidyl-D-myo-inositol + Orthophosphate (R11680, EC 3.1.3.-). Catalysed by phosphatidylinositol 4-phosphatase: CFIO01_11265.
- 1-Phosphatidyl-D-myo-inositol => 1-Phosphatidyl-1D-myo-inositol 5-phosphate. ATP + 1-Phosphatidyl-D-myo-inositol <=> ADP + 1-Phosphatidyl-1D-myo-inositol 5-phosphate (R10951, EC 2.7.1.150). Catalysed by 1-phosphatidylinositol-3-phosphate 5-kinase: CFIO01_01580.

Other genes on the map
- CFIO01_06199: hypothetical protein [K02183]
- CFIO01_08110: calmodulin [K02183]
- CFIO01_09442: calmodulin [K02183]
